One subsystem of EMBL GEMs Kocuria polaris CMS 76or, a genome-scale metabolic model of Kocuria polaris CMS 76or: 9 reactions and 10 genes.
The model file names no subsystems; reactions are grouped by the subsystem or pathway that their identifiers have in BiGG, VMH, KEGG or MetaCyc, so a group may be only a fragment of its pathway.

reaction | equation | compartment | EC | gene rule | PMID
Beta-D-Glucose-6-phosphate NADP+ 1-oxoreductase | NADP+ + Beta D glucose 6 phosphate -> 6-phospho-D-glucono-1,5-lactone + H+ + NADPH | cytosol | 1.1.1.49 | WP_017831779.1 or WP_052133044.1 | -
Glucose 6-phosphate dehydrogenase | D-Glucose 6-phosphate + NADP+ <-> 6-phospho-D-glucono-1,5-lactone + H+ + NADPH | cytosol | 1.1.1.49 | WP_017831779.1 or WP_052133044.1 or WP_081994125.1 | -
6-phosphogluconolactonase | 6-phospho-D-glucono-1,5-lactone + H2O -> 6-Phospho-D-gluconate + H+ | cytosol | 3.1.1.31 | WP_017832801.1 | -
Phosphogluconate dehydrogenase | 6-Phospho-D-gluconate + NADP+ -> CO2 + NADPH + D-Ribulose 5-phosphate | cytosol | 1.1.1.44 | WP_035928817.1 or WP_035929865.1 | -
Ribulose 5-phosphate 3-epimerase | D-Ribulose 5-phosphate <-> D-Xylulose 5-phosphate | cytosol | 5.1.3.1 | WP_017833942.1 | -
Transketolase | Alpha-D-Ribose 5-phosphate + D-Xylulose 5-phosphate <-> Glyceraldehyde 3-phosphate + Sedoheptulose 7-phosphate | cytosol | 2.2.1.1 | WP_035923969.1 | -
Transaldolase | Glyceraldehyde 3-phosphate + Sedoheptulose 7-phosphate <-> D-Erythrose 4-phosphate + D-Fructose 6-phosphate | cytosol | 2.2.1.2 | WP_035923970.1 | -
Transketolase | D-Erythrose 4-phosphate + D-Xylulose 5-phosphate <-> D-Fructose 6-phosphate + Glyceraldehyde 3-phosphate | cytosol | 2.2.1.1 | WP_035923969.1 | -
Ribose-5-phosphate isomerase | Alpha-D-Ribose 5-phosphate <-> D-Ribulose 5-phosphate | cytosol | 5.3.1.6 | WP_035930062.1 | -

Genes: WP_017831779.1, WP_052133044.1, WP_081994125.1, WP_035928817.1, WP_035929865.1, WP_017832801.1, WP_017833942.1, WP_035930062.1, WP_035923970.1, WP_035923969.1

Subsystem: Pentose phosphate pathway